Tetrahydrofolate interconversion in Pseudobacillus wudalianchiensis

Class: One-carbon metabolism. Proteins placed by automatic annotation (unreviewed entries).

Member: glycine hydroxymethyltransferase (EC 2.1.2.1). Genes: glyA (A8F95_05220, A0A1B9AYI9), glyA (A8F95_06960, A0A1B9AYU1)
  (6R)-5,10-methylene-5,6,7,8-tetrahydrofolate + glycine + H2O = (6S)-5,6,7,8-tetrahydrofolate + L-serine [RHEA:15481]
Member: formate--tetrahydrofolate ligase (EC 6.3.4.3). Genes: fhs (A8F95_09915, A0A1B9AM79)
  (6S)-5,6,7,8-tetrahydrofolate + formate + ATP = (6R)-10-formyltetrahydrofolate + ADP + phosphate [RHEA:20221]
Member: methenyltetrahydrofolate cyclohydrolase (EC 3.5.4.9); methylenetetrahydrofolate dehydrogenase (NADP(+)) (EC 1.5.1.5). Genes: folD (A8F95_02855, A0A1B9B969)
  (6R)-5,10-methenyltetrahydrofolate + H2O = (6R)-10-formyltetrahydrofolate + H(+) [RHEA:23700]
  (6R)-5,10-methylene-5,6,7,8-tetrahydrofolate + NADP(+) = (6R)-5,10-methenyltetrahydrofolate + NADPH [RHEA:22812]
Other members. Genes: A8F95_13650 (A0A1B9AG02)
